AGORA2 Gabonibacter massiliensis DSM 101039: Fatty acid synthesis
Organism: Gabonibacter massiliensis DSM 101039
95 reactions and 12 genes.
Reactions are grouped by the subsystem they have in other AGORA2 strains.

- (R)-3-hydroxy-cis-myristol-7-eoyl-[acyl-carrier protein] → H2O + trans-3-cis-7-myristoleoyl-[acyl-carrier protein] in the cytoplasm. 3-hydroxyacyl-[acyl-carrier-protein] dehydratase (n-C14:1) (EC 4.2.1.59), encoded by BN3283_RS11165.
- (R)-3-hydroxy-cis-vacc-11-enoyl-[acyl-carrier protein] → H2O + trans-3-cis-11-vacceoyl-[acyl-carrier protein] in the cytoplasm. 3-hydroxyacyl-[acyl-carrier-protein] dehydratase (n-C18:1) (EC 4.2.1.59), encoded by BN3283_RS11165.
- 10-methyl-3-oxo-undecanoyl-ACP + H+ + NADPH ⇌ 10-methyl-3-hydroxy-undecanoyl-ACP + NADP+ in the cytoplasm. 10-methyl-3-oxo-undecanoyl-ACPNADP+ oxidoreductase (EC 1.1.1.100), encoded by BN3283_RS01650.
- 10-methyl-3-oxo-dodecanoyl-ACP + H+ + NADPH ⇌ 10-methyl-3-hydroxy-dodecanoyl-ACP + NADP+ in the cytoplasm. 10-methyl-3-oxo-dodecanoyl-ACPNADP+ oxidoreductase (EC 1.1.1.100), encoded by BN3283_RS01650.
- 11-methyl-3-oxo-dodecanoyl-ACP + H+ + NADPH ⇌ 11-methyl-3-hydroxy-dodecanoyl-ACP + NADP+ in the cytoplasm. 11-methyl-3-oxo-dodecanoyl-ACPNADP+ oxidoreductase (EC 1.1.1.100), encoded by BN3283_RS01650.
- 12-methyl-3-oxo-tridecanoyl-ACP + H+ + NADPH ⇌ 12-methyl-3-hydroxy-tridecanoyl-ACP + NADP+ in the cytoplasm. 12-methyl-3-oxo-tridecanoyl-ACPNADP+ oxidoreductase (EC 1.1.1.100), encoded by BN3283_RS01650.
- 12-methyl-3-oxo-tetra-decanoyl-ACP + H+ + NADPH ⇌ 12-methyl-3-hydroxy-tetra-decanoyl-ACP + NADP+ in the cytoplasm. 12-methyl-3-oxo-tetra-decanoyl-ACPNADP+ oxidoreductase (EC 1.1.1.100), encoded by BN3283_RS01650.
- 12-methyl-3-hydroxy-tetra-decanoyl-ACP → 12-methyl-trans-tetra-dec-2-enoyl-ACP + H2O in the cytoplasm. 12-methyl-3-hydroxy-tetra-decanoyl-ACP hydro-lyase (EC 4.2.1.59), encoded by BN3283_RS11165.
- 12-methyl-trans-tetra-dec-2-enoyl-ACP + H+ + NADH → 12-methyl-tetra-decanoyl-ACP + NAD+ in the cytoplasm. 12-methyl-trans-tetra-dec-2-enoyl-ACPNAD+ oxidoreductase (A-specific) (EC 1.3.1.9), encoded by BN3283_RS06620.
- 13-methyl-3-oxo-tetra-decanoyl-ACP + H+ + NADPH ⇌ 13-methyl-3-hydroxy-tetra-decanoyl-ACP + NADP+ in the cytoplasm. 13-methyl-3-oxo-tetra-decanoyl-ACPNADP+ oxidoreductase (EC 1.1.1.100), encoded by BN3283_RS01650.
- 13-methyl-3-hydroxy-tetra-decanoyl-ACP → 13-methyl-trans-tetra-dec-2-enoyl-ACP + H2O in the cytoplasm. 13-methyl-3-hydroxy-tetra-decanoyl-ACP hydro-lyase (EC 4.2.1.59), encoded by BN3283_RS11165.
- 13-methyl-trans-tetra-dec-2-enoyl-ACP + H+ + NADH → 13-methyl-tetra-decanoyl-ACP + NAD+ in the cytoplasm. 13-methyl-trans-tetra-dec-2-enoyl-ACPNAD+ oxidoreductase (A-specific) (EC 1.3.1.9), encoded by BN3283_RS06620.
- 14-methyl-3-oxo-pentadecanoyl-ACP + H+ + NADPH ⇌ 14-methyl-3-hydroxy-pentadecanoyl-ACP + NADP+ in the cytoplasm. 14-methyl-3-oxo-pentadecanoyl-ACPNADP+ oxidoreductase (EC 1.1.1.100), encoded by BN3283_RS01650.
- 14-methyl-3-oxo-hexa-decanoyl-ACP + H+ + NADPH ⇌ 14-methyl-3-hydroxy-hexa-decanoyl-ACP + NADP+ in the cytoplasm. 14-methyl-3-oxo-hexa-decanoyl-ACPNADP+ oxidoreductase (EC 1.1.1.100), encoded by BN3283_RS01650.
- 15-methyl-3-oxo-hexa-decanoyl-ACP + H+ + NADPH ⇌ 15-methyl-3-hydroxy-hexa-decanoyl-ACP + NADP+ in the cytoplasm. 15-methyl-3-oxo-hexa-decanoyl-ACPNADP+ oxidoreductase (EC 1.1.1.100), encoded by BN3283_RS01650.
- 4-methyl-3-oxo-pentanoyl-ACP + H+ + NADPH ⇌ 4-methyl-3-hydroxy-pentanoyl-ACP + NADP+ in the cytoplasm. 4-methyl-3-oxo-pentanoyl-ACPNADP+ oxidoreductase (EC 1.1.1.100), encoded by BN3283_RS01650.
- 4-methyl-3-oxo-hexanoyl-ACP + H+ + NADPH ⇌ 4-methyl-3-hydroxy-hexanoyl-ACP + NADP+ in the cytoplasm. 4-methyl-3-oxo-hexanoyl-ACPNADP+ oxidoreductase (EC 1.1.1.100), encoded by BN3283_RS01650.
- 5-methyl-3-oxo-hexanoyl-ACP + H+ + NADPH ⇌ 5-methyl-3-hydroxy-hexanoyl-ACP + NADP+ in the cytoplasm. 5-methyl-3-oxo-hexanoyl-ACPNADP+ oxidoreductase (EC 1.1.1.100), encoded by BN3283_RS01650.
- 6-methyl-3-oxo-heptanoyl-ACP + H+ + NADPH ⇌ 6-methyl-3-hydroxy-heptanoyl-ACP + NADP+ in the cytoplasm. 6-methyl-3-oxo-heptanoyl-ACPNADP+ oxidoreductase (EC 1.1.1.100), encoded by BN3283_RS01650.
- 6-methyl-3-oxo-octanoyl-ACP + H+ + NADPH ⇌ 6-methyl-3-hydroxy-octanoyl-ACP + NADP+ in the cytoplasm. 6-methyl-3-oxo-octanoyl-ACPNADP+ oxidoreductase (EC 1.1.1.100), encoded by BN3283_RS01650.
- 6-methyl-3-hydroxy-octanoyl-ACP → 6-methyl-trans-oct-2-enoyl-ACP + H2O in the cytoplasm. 6-methyl-3-hydroxy-octanoyl-ACP hydro-lyase (EC 4.2.1.59), encoded by BN3283_RS11165.
- 6-methyl-trans-oct-2-enoyl-ACP + H+ + NADH → 6-methyl-octanoyl-ACP + NAD+ in the cytoplasm. 6-methyl-trans-oct-2-enoyl-ACPNAD+ oxidoreductase (A-specific) (EC 1.3.1.9), encoded by BN3283_RS06620.
- 7-methyl-3-oxo-octanoyl-ACP + H+ + NADPH ⇌ 7-methyl-3-hydroxy-octanoyl-ACP + NADP+ in the cytoplasm. 7-methyl-3-oxo-octanoyl-ACPNADP+ oxidoreductase (EC 1.1.1.100), encoded by BN3283_RS01650.
- 7-methyl-3-hydroxy-octanoyl-ACP → 7-methyl-trans-oct-2-enoyl-ACP + H2O in the cytoplasm. 7-methyl-3-hydroxy-octanoyl-ACP hydro-lyase (EC 4.2.1.59), encoded by BN3283_RS11165.
- 7-methyl-trans-oct-2-enoyl-ACP + H+ + NADH → 7-methyl-octanoyl-ACP + NAD+ in the cytoplasm. 7-methyl-trans-oct-2-enoyl-ACPNAD+ oxidoreductase (A-specific) (EC 1.3.1.9), encoded by BN3283_RS06620.
- 8-methyl-3-oxo-decanoyl-ACP + H+ + NADPH ⇌ 8-methyl-3-hydroxy-decanoyl-ACP + NADP+ in the cytoplasm. 8-methyl-3-oxo-decanoyl-ACPNADP+ oxidoreductase (EC 1.1.1.100), encoded by BN3283_RS01650.
- 8-methyl-3-oxo-nonanoyl-ACP + H+ + NADPH ⇌ 8-methyl-3-hydroxy-nonanoyl-ACP + NADP+ in the cytoplasm. 8-methyl-3-oxo-nonanoyl-ACPNADP+ oxidoreductase (EC 1.1.1.100), encoded by BN3283_RS01650.
- 9-methyl-3-oxo-decanoyl-ACP + H+ + NADPH ⇌ 9-methyl-3-hydroxy-decanoyl-ACP + NADP+ in the cytoplasm. 9-methyl-3-oxo-decanoyl-ACPNADP+ oxidoreductase (EC 1.1.1.100), encoded by BN3283_RS01650.
- 9-methyl-3-hydroxy-decanoyl-ACP → 9-methyl-trans-dec-2-enoyl-ACP + H2O in the cytoplasm. 9-methyl-3-hydroxy-decanoyl-ACP hydro-lyase (EC 4.2.1.59), encoded by BN3283_RS11165.
- 9-methyl-trans-dec-2-enoyl-ACP + H+ + NADH → 9-methyl-decanoyl-ACP + NAD+ in the cytoplasm. 9-methyl-trans-dec-2-enoyl-ACPNAD+ oxidoreductase (A-specific) (EC 1.3.1.9), encoded by BN3283_RS06620.
- FAD + Hexanoyl-CoA (n-C6:0CoA) ⇌ FADH2 + trans-Hex-2-enoyl-CoA in the cytoplasm. acyl-CoA dehydrogenase (hexanoyl-CoA) (EC 1.3.99.3), encoded by BN3283_RS10300.
- FAD + Octanoyl-CoA (n-C8:0CoA) ⇌ FADH2 + trans-Oct-2-enoyl-CoA in the cytoplasm. acyl-CoA dehydrogenase (octanoyl-CoA) (EC 1.3.3.6, 1.3.8.7, 1.3.8.8), encoded by BN3283_RS10300.
- Decanoyl-CoA (n-C10:0CoA) + FAD ⇌ trans-Dec-2-enoyl-CoA + FADH2 in the cytoplasm. acyl-CoA dehydrogenase (decanoyl-CoA) (EC 1.3.99.3), encoded by BN3283_RS10300.
- Dodecanoyl-CoA (n-C12:0CoA) + FAD ⇌ trans-Dodec-2-enoyl-CoA + FADH2 in the cytoplasm. acyl-CoA dehydrogenase (dodecanoyl-CoA) (EC 1.3.3.6, 1.3.8.7, 1.3.8.8), encoded by BN3283_RS10300.
- H+ + NADH + trans-Dec-2-enoyl-[acyl-carrier protein] → Decanoyl-ACP (n-C10:0ACP) + NAD+ in the cytoplasm. enoyl-[acyl-carrier-protein] reductase (NADH) (n-C10:0) (EC 1.3.1.9), encoded by BN3283_RS06620.
- Decanoyl-ACP (n-C10:0ACP) + H+ + Malonyl-[acyl-carrier protein] → 3-Oxododecanoyl-[acyl-carrier protein] + acyl carrier protein + CO2 in the cytoplasm. 3-oxoacyl-[acyl-carrier-protein] synthase (n-C12:0) (EC 2.3.1.41), encoded by BN3283_RS12230.
- 3-Oxododecanoyl-[acyl-carrier protein] + H+ + NADPH ⇌ (R)-3-Hydroxydodecanoyl-[acyl-carrier protein] + NADP+ in the cytoplasm. 3-oxoacyl-[acyl-carrier-protein] reductase (n-C12:0) (EC 1.1.1.100), encoded by BN3283_RS01650 or BN3283_RS07130.
- (R)-3-Hydroxydodecanoyl-[acyl-carrier protein] → H2O + trans-Dodec-2-enoyl-[acyl-carrier protein] in the cytoplasm. 3-hydroxyacyl-[acyl-carrier-protein] dehydratase (n-C12:0) (EC 4.2.1.59), encoded by BN3283_RS11165.
- H+ + NADH + trans-Dodec-2-enoyl-[acyl-carrier protein] → Dodecanoyl-ACP (n-C12:0ACP) + NAD+ in the cytoplasm. enoyl-[acyl-carrier-protein] reductase (NADH) (n-C12:0) (EC 1.3.1.9), encoded by BN3283_RS06620.
- Dodecanoyl-ACP (n-C12:0ACP) + H+ + Malonyl-[acyl-carrier protein] → 3-Oxotetradecanoyl-[acyl-carrier protein] + acyl carrier protein + CO2 in the cytoplasm. 3-oxoacyl-[acyl-carrier-protein] synthase (n-C14:0) (EC 2.3.1.41), encoded by BN3283_RS12230.
- 3-Oxotetradecanoyl-[acyl-carrier protein] + H+ + NADPH ⇌ (R)-3-Hydroxytetradecanoyl-[acyl-carrier protein] + NADP+ in the cytoplasm. 3-oxoacyl-[acyl-carrier-protein] reductase (n-C14:0) (EC 1.1.1.100), encoded by BN3283_RS01650 or BN3283_RS07130.
- (R)-3-Hydroxytetradecanoyl-[acyl-carrier protein] → H2O + trans-Tetradec-2-enoyl-[acyl-carrier protein] in the cytoplasm. 3-hydroxyacyl-[acyl-carrier-protein] dehydratase (n-C14:0) (EC 4.2.1.59), encoded by BN3283_RS11165.
- H+ + NADH + trans-Tetradec-2-enoyl-[acyl-carrier protein] → Myristoyl-ACP (n-C14:0ACP) + NAD+ in the cytoplasm. enoyl-[acyl-carrier-protein] reductase (NADH) (n-C14:0) (EC 1.3.1.9), encoded by BN3283_RS06620.
- H+ + Malonyl-[acyl-carrier protein] + Myristoyl-ACP (n-C14:0ACP) → 3-Oxohexadecanoyl-[acyl-carrier protein] + acyl carrier protein + CO2 in the cytoplasm. 3-oxoacyl-[acyl-carrier-protein] synthase (n-C16:0) (EC 2.3.1.41), encoded by BN3283_RS12230.
- 3-Oxohexadecanoyl-[acyl-carrier protein] + H+ + NADPH ⇌ R-3-hydroxypalmitoyl-[acyl-carrier protein] + NADP+ in the cytoplasm. 3-oxoacyl-[acyl-carrier-protein] reductase (n-C16:0) (EC 1.1.1.100), encoded by BN3283_RS01650 or BN3283_RS07130.
- acyl carrier protein + ATP + tetradecenoate (n-C14:1) → AMP + Diphosphate + cis-tetradec-7-enoyl-[acyl-carrier protein] (n-C14:1) in the cytoplasm. acyl-[acyl-carrier-protein] synthetase  (n-C14:1) (EC 6.2.1.20), encoded by BN3283_RS12225.
- acyl carrier protein + ATP + Hexadecenoate (n-C16:1) → AMP + cis-hexadec-9-enoyl-[acyl-carrier protein] (n-C16:1) + Diphosphate in the cytoplasm. acyl-[acyl-carrier-protein] synthetase  (n-C16:1), encoded by BN3283_RS12225.
- acyl carrier protein + ATP + laurate → AMP + Dodecanoyl-ACP (n-C12:0ACP) + Diphosphate in the cytoplasm. acyl-[acyl-carrier-protein] synthetase  (n-C12:0) (EC 6.2.1.20), encoded by BN3283_RS12225.
- acyl carrier protein + ATP + Decanoate (n-C10:0) → AMP + Decanoyl-ACP (n-C10:0ACP) + Diphosphate in the cytoplasm. acyl-[acyl-carrier-protein] synthetase  (n-C10:0) (EC 6.2.1.20), encoded by BN3283_RS12225.
- 10-methyl-trans-undec-2-enoyl-ACP + H+ + NADH → 10-methyl-undecanoyl-ACP + NAD+ in the cytoplasm. 10-methyl-trans-undec-2-enoyl-ACPNAD+ oxidoreductase (A-specific) (EC 1.3.1.9), encoded by BN3283_RS06620.
- 10-methyl-trans-dodec-2-enoyl-ACP + H+ + NADH → 10-methyl-dodecanoyl-ACP + NAD+ in the cytoplasm. 10-methyl-trans-dodec-2-enoyl-ACPNAD+ oxidoreductase (A-specific) (EC 1.3.1.9), encoded by BN3283_RS06620.
- 11-methyl-trans-dodec-2-enoyl-ACP + H+ + NADH → 11-methyl-dodecanoyl-ACP + NAD+ in the cytoplasm. 11-methyl-trans-dodec-2-enoyl-ACPNAD+ oxidoreductase (A-specific) (EC 1.3.1.9), encoded by BN3283_RS06620.
- 12-methyl-trans-tridec-2-enoyl-ACP + H+ + NADH → 12-methyl-tridecanoyl-ACP + NAD+ in the cytoplasm. 12-methyl-trans-tridec-2-enoyl-ACPNAD+ oxidoreductase (A-specific) (EC 1.3.1.9), encoded by BN3283_RS06620.
- 14-methyl-trans-pentadec-2-enoyl-ACP + H+ + NADH → 14-methyl-pentadecanoyl-ACP + NAD+ in the cytoplasm. 14-methyl-trans-pentadec-2-enoyl-ACPNAD+ oxidoreductase (A-specific) (EC 1.3.1.9), encoded by BN3283_RS06620.
- 14-methyl-trans-hexa-dec-2-enoyl-ACP + H+ + NADH → 14-methyl-hexa-decanoyl-ACP + NAD+ in the cytoplasm. 14-methyl-trans-hexa-dec-2-enoyl-ACPNAD+ oxidoreductase (A-specific) (EC 1.3.1.9), encoded by BN3283_RS06620.
- 15-methyl-trans-hexa-dec-2-enoyl-ACP + H+ + NADH → 15-methyl-hexa-decanoyl-ACP + NAD+ in the cytoplasm. 15-methyl-trans-hexa-dec-2-enoyl-ACPNAD+ oxidoreductase (A-specific) (EC 1.3.1.9), encoded by BN3283_RS06620.
- H+ + NADH + trans-Hexadec-2-enoyl-[acyl-carrier protein] → NAD+ + Palmitoyl-ACP (n-C16:0ACP) in the cytoplasm. enoyl-[acyl-carrier-protein] reductase (NADH) (n-C16:0) (EC 1.3.1.9), encoded by BN3283_RS06620.
- H+ + Malonyl-[acyl-carrier protein] + Palmitoyl-ACP (n-C16:0ACP) → 3-Oxooctadecanoyl-[acyl-carrier protein] + acyl carrier protein + CO2 in the cytoplasm. 3-oxoacyl-[acyl-carrier-protein] synthase (n-C18:0) (EC 2.3.1.41), encoded by BN3283_RS12230.
- 3-Oxooctadecanoyl-[acyl-carrier protein] + H+ + NADPH ⇌ (R)-3-Hydroxyoctadecanoyl-[acyl-carrier protein] + NADP+ in the cytoplasm. 3-oxoacyl-[acyl-carrier-protein] reductase (n-C18:0) (EC 1.1.1.100), encoded by BN3283_RS01650 or BN3283_RS07130.
- (R)-3-Hydroxyoctadecanoyl-[acyl-carrier protein] → H2O + trans-octadec-2-enoyl-[acyl-carrier protein] in the cytoplasm. 3-hydroxyacyl-[acyl-carrier-protein] dehydratase (n-C18:0) (EC 4.2.1.59), encoded by BN3283_RS11165.
- H+ + NADH + trans-octadec-2-enoyl-[acyl-carrier protein] → NAD+ + Octadecanoyl-ACP (n-C18:0ACP) in the cytoplasm. enoyl-[acyl-carrier-protein] reductase (NADH) (n-C18:0) (EC 1.3.1.9), encoded by BN3283_RS06620.
- 4-methyl-trans-pent-2-enoyl-ACP + H+ + NADH → 4-methyl-pentanoyl-ACP + NAD+ in the cytoplasm. 4-methyl-trans-pent-2-enoyl-ACPNAD+ oxidoreductase (A-specific) (EC 1.3.1.9), encoded by BN3283_RS06620.
- 4-methyl-trans-hex-2-enoyl-ACP + H+ + NADH → 4-methyl-hexanoyl-ACP + NAD+ in the cytoplasm. 4-methyl-trans-hex-2-enoyl-ACPNAD+ oxidoreductase (A-specific) (EC 1.3.1.9), encoded by BN3283_RS06620.
- 5-methyl-trans-hex-2-enoyl-ACP + H+ + NADH → 5-methyl-hexanoyl-ACP + NAD+ in the cytoplasm. 5-methyl-trans-hex-2-enoyl-ACPNAD+ oxidoreductase (A-specific) (EC 1.3.1.9), encoded by BN3283_RS06620.
- 6-methyl-trans-hept-2-enoyl-ACP + H+ + NADH → 6-methyl-heptanoyl-ACP + NAD+ in the cytoplasm. 6-methyl-trans-hept-2-enoyl-ACPNAD+ oxidoreductase (A-specific) (EC 1.3.1.9), encoded by BN3283_RS06620.
- 8-methyl-trans-dec-2-enoyl-ACP + H+ + NADH → 8-methyl-decanoyl-ACP + NAD+ in the cytoplasm. 8-methyl-trans-dec-2-enoyl-ACPNAD+ oxidoreductase (A-specific) (EC 1.3.1.9), encoded by BN3283_RS06620.
- 8-methyl-trans-non-2-enoyl-ACP + H+ + NADH → 8-methyl-nonanoyl-ACP + NAD+ in the cytoplasm. 8-methyl-trans-non-2-enoyl-ACPNAD+ oxidoreductase (A-specific) (EC 1.3.1.9), encoded by BN3283_RS06620.
- (R)-3-hydroxybutanoyl-CoA(4-) ⇌ crotonoyl-CoA(4-) + H2O in the cytoplasm. 3-hydroxyacyl-CoA ((R)-3-hydroxybutanoyl-CoA) (EC 4.2.1.55), encoded by BN3283_RS09875.
- ATP + CoA + tetradecanoate (n-C14:0) → AMP + Diphosphate + Tetradecanoyl-CoA (n-C14:0CoA) in the cytoplasm. Fatty-Acid- Coenzyme A Ligase (Tetradecanoate) (EC 6.2.1.3), encoded by BN3283_RS14120 or BN3283_RS08020 or BN3283_RS08030 or BN3283_RS01510.
- FAD + Tetradecanoyl-CoA (n-C14:0CoA) ⇌ FADH2 + trans-Tetradec-2-enoyl-CoA in the cytoplasm. acyl-CoA dehydrogenase (tetradecanoyl-CoA) (EC 1.3.3.6, 1.3.8.7, 1.3.8.8), encoded by BN3283_RS10300.
- ATP + CoA + Hexadecanoate (n-C16:0) → AMP + Palmitoyl-CoA (n-C16:0CoA) + Diphosphate in the cytoplasm. C160 Fatty Acid Activation (EC 6.2.1.3), encoded by BN3283_RS08020 or BN3283_RS14120 or BN3283_RS08030 or BN3283_RS01510.
- FAD + Palmitoyl-CoA (n-C16:0CoA) ⇌ FADH2 + trans-Hexadec-2-enoyl-CoA in the cytoplasm. acyl-CoA dehydrogenase (hexadecanoyl-CoA) (EC 1.3.3.6, 1.3.8.7, 1.3.8.8), encoded by BN3283_RS10300.
- ATP + CoA + Hexadecenoate (n-C16:1) ⇌ AMP + Hexadecenoyl-CoA (n-C16:1CoA) + Diphosphate in the cytoplasm. Fatty-Acid- Coenzyme A Ligase (Hexadecenoate), encoded by BN3283_RS08020 or BN3283_RS14120 or BN3283_RS01510 or BN3283_RS08030.
- ATP + CoA + octadecanoate (n-C18:0) → AMP + Diphosphate + Stearoyl-CoA (n-C18:0CoA) in the cytoplasm. C180 Fatty Acid Activation (EC 6.2.1.3), encoded by BN3283_RS01510 or BN3283_RS08030 or BN3283_RS08020 or BN3283_RS14120.
- ATP + CoA + octadecenoate (n-C18:1) → AMP + Octadecenoyl-CoA (n-C18:1CoA) + Diphosphate in the cytoplasm. C181 Fatty Acid Activation (EC 6.2.1.3), encoded by BN3283_RS08020 or BN3283_RS14120 or BN3283_RS08030 or BN3283_RS01510.
- ATP + CoA + Fatty acid (Anteiso-C15:0) ⇌ fa4coa,Anteiso-C15:0 CoA Anteisopentadecanoyl-CoA + AMP + Diphosphate in the cytoplasm. fatty-acid--CoA ligase (ANTEISO15) (EC 6.2.1.3), encoded by BN3283_RS14120 or BN3283_RS08020 or BN3283_RS08030 or BN3283_RS01510.
- ATP + CoA + Fatty acid (Anteiso-C17:0) ⇌ fa12coa,Anteiso-C17:0 CoA Anteisoheptadecanoyl-CoA + AMP + Diphosphate in the cytoplasm. fatty-acid--CoA ligase (ANTEISO17) (EC 6.2.1.3), encoded by BN3283_RS08030 or BN3283_RS01510 or BN3283_RS08020 or BN3283_RS14120.
- ATP + CoA + Fatty acid (Iso-C14:0) ⇌ AMP + fa1coa,Iso-C14:0 CoA Isotetradecanoyl-CoA + Diphosphate in the cytoplasm. fatty-acid--CoA ligase (ISO14) (EC 6.2.1.3), encoded by BN3283_RS01510 or BN3283_RS08030 or BN3283_RS08020 or BN3283_RS14120.
- ATP + CoA + Fatty acid (Iso-C15:0) ⇌ AMP + fa3coa,Iso-C15:0 CoA Isopentadecanoyl-CoA + Diphosphate in the cytoplasm. fatty-acid--CoA ligase (ISO15) (EC 6.2.1.3), encoded by BN3283_RS08030 or BN3283_RS01510 or BN3283_RS14120 or BN3283_RS08020.
- ATP + CoA + Fatty acid (iso-C16:0) ⇌ AMP + fa6coa,Iso-C16:0 CoA Isohexadecanoyl-CoA + Diphosphate in the cytoplasm. fatty-acid--CoA ligase (ISO16) (EC 6.2.1.3), encoded by BN3283_RS08020 or BN3283_RS14120 or BN3283_RS01510 or BN3283_RS08030.
- ATP + CoA + Fatty acid (Iso-C17:0) ⇌ AMP + fa11coa, Iso-C17:0 CoA Isoheptadecanoyl-CoA + Diphosphate in the cytoplasm. fatty-acid--CoA ligase (ISO17) (EC 6.2.1.3), encoded by BN3283_RS14120 or BN3283_RS08020 or BN3283_RS08030 or BN3283_RS01510.
- Acetyl-ACP + H+ + Malonyl-[acyl-carrier protein] → acyl carrier protein + Acetoacetyl-ACP + CO2 in the cytoplasm. beta-ketoacyl-ACP synthase (EC 2.3.1.41), encoded by BN3283_RS12230.
- Acetoacetyl-ACP + H+ + NADPH ⇌ (3R)-3-Hydroxyacyl-[acyl-carrier protein] + NADP+ in the cytoplasm. 3-oxoacyl-[acyl-carrier-protein] reductase (n-C4:0) (EC 1.1.1.100), encoded by BN3283_RS01650 or BN3283_RS07130.
- (3R)-3-Hydroxyacyl-[acyl-carrier protein] → But-2-enoyl-[acyl-carrier protein] + H2O in the cytoplasm. 3-hydroxyacyl-[acyl-carrier-protein] dehydratase (n-C4:0) (EC 4.2.1.59), encoded by BN3283_RS11165.
- But-2-enoyl-[acyl-carrier protein] + H+ + NADH → Butyryl-ACP (n-C4:0ACP) + NAD+ in the cytoplasm. enoyl-[acyl-carrier-protein] reductase (NADH) (n-C4:0) (EC 1.3.1.9), encoded by BN3283_RS06620.
- Butyryl-ACP (n-C4:0ACP) + H+ + Malonyl-[acyl-carrier protein] → 3-Oxohexanoyl-[acyl-carrier protein] + acyl carrier protein + CO2 in the cytoplasm. 3-oxoacyl-[acyl-carrier-protein] synthase (n-C6:0) (EC 2.3.1.41), encoded by BN3283_RS12230.
- 3-Oxohexanoyl-[acyl-carrier protein] + H+ + NADPH ⇌ (R)-3-Hydroxyhexanoyl-[acyl-carrier protein] + NADP+ in the cytoplasm. 3-oxoacyl-[acyl-carrier-protein] reductase (n-C6:0) (EC 1.1.1.100), encoded by BN3283_RS01650 or BN3283_RS07130.
- (R)-3-Hydroxyhexanoyl-[acyl-carrier protein] → H2O + trans-Hex-2-enoyl-[acyl-carrier protein] in the cytoplasm. 3-hydroxyacyl-[acyl-carrier-protein] dehydratase (n-C6:0) (EC 4.2.1.59), encoded by BN3283_RS11165.
- H+ + NADH + trans-Hex-2-enoyl-[acyl-carrier protein] → Hexanoyl-ACP (n-C6:0ACP) + NAD+ in the cytoplasm. enoyl-[acyl-carrier-protein] reductase (NADH) (n-C6:0) (EC 1.3.1.9), encoded by BN3283_RS06620.
- H+ + Hexanoyl-ACP (n-C6:0ACP) + Malonyl-[acyl-carrier protein] → 3-Oxooctanoyl-[acyl-carrier protein] + acyl carrier protein + CO2 in the cytoplasm. 3-oxoacyl-[acyl-carrier-protein] synthase (n-C8:0) (EC 2.3.1.41), encoded by BN3283_RS12230.
- 3-Oxooctanoyl-[acyl-carrier protein] + H+ + NADPH ⇌ (R)-3-Hydroxyoctanoyl-[acyl-carrier protein] + NADP+ in the cytoplasm. 3-oxoacyl-[acyl-carrier-protein] reductase (n-C8:0) (EC 1.1.1.100), encoded by BN3283_RS01650 or BN3283_RS07130.
- (R)-3-Hydroxyoctanoyl-[acyl-carrier protein] → H2O + trans-Oct-2-enoyl-[acyl-carrier protein] in the cytoplasm. 3-hydroxyacyl-[acyl-carrier-protein] dehydratase (n-C8:0) (EC 4.2.1.59), encoded by BN3283_RS11165.
- H+ + NADH + trans-Oct-2-enoyl-[acyl-carrier protein] → NAD+ + Octanoyl-ACP (n-C8:0ACP) in the cytoplasm. enoyl-[acyl-carrier-protein] reductase (NADH) (n-C8:0) (EC 1.3.1.9), encoded by BN3283_RS06620.
- H+ + Malonyl-[acyl-carrier protein] + Octanoyl-ACP (n-C8:0ACP) → 3-Oxodecanoyl-[acyl-carrier protein] + acyl carrier protein + CO2 in the cytoplasm. 3-oxoacyl-[acyl-carrier-protein] synthase (n-C10:0) (EC 2.3.1.41), encoded by BN3283_RS12230.
- 3-Oxodecanoyl-[acyl-carrier protein] + H+ + NADPH ⇌ (R)-3-Hydroxydecanoyl-[acyl-carrier protein] + NADP+ in the cytoplasm. 3-oxoacyl-[acyl-carrier-protein] reductase (n-C10:0) (EC 1.1.1.100), encoded by BN3283_RS01650 or BN3283_RS07130.